Taurine and hypotaurine metabolism in unclassified Intestinimonas (metagenomic species pangenome msp_1652)
Subsystem of Gut microbiome atlas model msp_1652, a genome-scale metabolic model of unclassified Intestinimonas (metagenomic species pangenome msp_1652). It holds 4 reactions.
The model file names no subsystems; reactions are grouped by the subsystem or pathway that their identifiers have in BiGG, VMH, KEGG or MetaCyc, so a group may be only a fragment of its pathway.

1. Acetyl-CoA:orthophosphate acetyltransferase, EC 2.3.1.8
   Phosphate + Acetyl-CoA + H+ <-> CoA + Acetylphosphate  (cytosol)

2. ATP:acetate phosphotransferase, EC 2.7.2.1, 2.7.2.15
   ADP + Acetylphosphate -> ATP + Acetate + H+  (cytosol)

3. rxn01758
   H2O + NAD + 3-Sulfinoalanine -> NADH + H+ + L-Cysteate  (cytosol)

4. (5-Glutamyl)-peptide:amino-acid 5-glutamyltransferase, EC 2.3.2.2
   H+ + Taurine + (5-L-Glutamyl)-peptide <-> 5-Glutamyl-taurine + Peptide  (cytosol)